MapMan bin: Amino acid metabolism > degradation > branched-chain amino acid > acyl-CoA dehydrogenase oxidation
Species: Oryza alta
Database: MapMan bin assignment (PLAZA 5.0)
Identifier: 4.2.7.8
Parent bin: Amino acid metabolism > degradation > branched-chain amino acid
Child terms with annotated genes: Amino acid metabolism > degradation > branched-chain amino acid > acyl-CoA dehydrogenase oxidation > ETF electron transfer flavoprotein heterodimer (4); Amino acid metabolism > degradation > branched-chain amino acid > acyl-CoA dehydrogenase oxidation > electron transfer flavoprotein-ubiquinone oxidoreductase (ETF-QO) (2)

Amino acid metabolism > degradation > branched-chain amino acid > acyl-CoA dehydrogenase oxidation > ETF electron transfer flavoprotein heterodimer (4):
- GWHGAZTO027485
- GWHGAZTO077951
- GWHGAZTO028112
- GWHGAZTO077363

Amino acid metabolism > degradation > branched-chain amino acid > acyl-CoA dehydrogenase oxidation > electron transfer flavoprotein-ubiquinone oxidoreductase (ETF-QO) (2):
GWHGAZTO009384, GWHGAZTO061700
